# Glycosphingolipid biosynthesis - globo and isoglobo series - Cuculus canorus (common cuckoo)
KEGG pathway cuca00603
Organism: Cuculus canorus (common cuckoo) (Eukaryotes > Animals > Birds > other Neoaves)
Projected from a reference pathway through KEGG orthologs, so not all of it need apply to this organism.
Only part of this genome's gene assignments is listed here.
Class: Metabolism > Glycan biosynthesis and metabolism

Reactions:
  Lactosylceramide => Globotriaosylceramide. UDP-D-galactose + Lactosylceramide <=> UDP + Globotriaosylceramide (R05960, EC 2.4.1.228). Catalysed by lactosylceramide 4-alpha-galactosyltransferase: 104067406, A4GALT (104067407).
  Globotriaosylceramide => Lactosylceramide. H2O + Globotriaosylceramide <=> D-Galactose + Lactosylceramide (R05961, EC 3.2.1.22). Catalysed by alpha-galactosidase: GLA (104069018).
  Globoside => Globotriaosylceramide. H2O + Globoside <=> N-Acetyl-D-galactosamine + Globotriaosylceramide (R05963, EC 3.2.1.52). Catalysed by hexosaminidase: HEXB (104056391), HEXA (104066324).
  Globoside => Galactosylgloboside. UDP-D-galactose + Globoside <=> UDP + Galactosylgloboside (R05964, EC 2.4.1.-). Catalysed by beta-1,3-galactosyltransferase 5: B3GALT5 (104059262).
  (Gal)4 (GalNAc)1 (Glc)1 (GlcNAc)1 (Cer)1 => (Gal)4 (GalNAc)1 (Glc)1 (GlcNAc)1 (LFuc)1 (Cer)1. GDP-L-fucose + G00103 <=> GDP + G00104 (R05904, EC 2.4.1.152). Catalysed by 4-galactosyl-N-acetylglucosaminide 3-alpha-L-fucosyltransferase: FUT9 (104062423).
  Galactosylgloboside => Monosialylgalactosylgloboside. CMP-N-acetylneuraminate + Galactosylgloboside <=> CMP + Monosialylgalactosylgloboside (R05967, EC 2.4.3.2). Catalysed by beta-galactoside alpha-2,3-sialyltransferase (sialyltransferase 4A): ST3GAL1 (104058497); beta-galactoside alpha-2,3-sialyltransferase (sialyltransferase 4B): ST3GAL2 (104067239).
  Monosialylgalactosylgloboside => V3(NeuAc)2-Gb5Cer. Monosialylgalactosylgloboside + CMP-N-acetylneuraminate <=> V3(NeuAc)2-Gb5Cer + CMP (R13175, EC 2.4.3.8). Catalysed by alpha-N-acetylneuraminate alpha-2,8-sialyltransferase (sialyltransferase 8A): ST8SIA1 (104059493).
  Globo-H => Globo-A. Globo-H + UDP-N-acetyl-D-galactosamine <=> Globo-A + UDP (R13171, EC 2.4.1.40). Catalysed by histo-blood group ABO system transferase: 104054434.
  Globo-H => Globo-B. Globo-H + UDP-D-galactose <=> Globo-B + UDP (R13172, EC 2.4.1.37). Catalysed by histo-blood group ABO system transferase: 104054434.
  Forssman antigen => Globoside. H2O + Forssman antigen <=> N-Acetyl-D-galactosamine + Globoside (R05966, EC 3.2.1.49). Catalysed by alpha-N-acetylgalactosaminidase: NAGA (104055484).
  Globoside => IV4-alpha-Gal-Gb4Cer. UDP-D-galactose + Globoside <=> UDP + IV4-alpha-Gal-Gb4Cer (R11376, EC 2.4.1.228). Catalysed by lactosylceramide 4-alpha-galactosyltransferase: 104067406, A4GALT.
  NORint => NOR2 antigen. UDP-D-galactose + NORint <=> UDP + NOR2 antigen (R11377, EC 2.4.1.228). Catalysed by lactosylceramide 4-alpha-galactosyltransferase: 104067406, A4GALT.
